# Ubiquinone and other terpenoid-quinone biosynthesis - Limnospira indica
KEGG pathway lix00130
Organism: Limnospira indica (Prokaryotes > Bacteria > Cyanobacteriota > Limnospira)
Projected from a reference pathway through KEGG orthologs, so not all of it need apply to this organism.
Only part of this genome's gene assignments is listed here.
Class: Metabolism > Metabolism of cofactors and vitamins

[Reactions]
* gamma-Tocopherol => alpha-Tocopherol. S-Adenosyl-L-methionine + gamma-Tocopherol <=> S-Adenosyl-L-homocysteine + alpha-Tocopherol (R07236, EC 2.1.1.95). Catalysed by tocopherol O-methyltransferase: H2674_12695.
* delta-Tocopherol => beta-Tocopherol. delta-Tocopherol + S-Adenosyl-L-methionine <=> beta-Tocopherol + S-Adenosyl-L-homocysteine (R07504, EC 2.1.1.95). Catalysed by tocopherol O-methyltransferase: H2674_12695.
* gamma-Tocotrienol => alpha-Tocotrienol. S-Adenosyl-L-methionine + gamma-Tocotrienol <=> S-Adenosyl-L-homocysteine + alpha-Tocotrienol (R10491, EC 2.1.1.95). Catalysed by tocopherol O-methyltransferase: H2674_12695.
* delta-Tocotrienol => beta-Tocotrienol. S-Adenosyl-L-methionine + delta-Tocotrienol <=> S-Adenosyl-L-homocysteine + beta-Tocotrienol (R10492, EC 2.1.1.95). Catalysed by tocopherol O-methyltransferase: H2674_12695.
* 2-Succinyl-5-enolpyruvyl-6-hydroxy-3-cyclohexene-1-carboxylate => (1R,6R)-6-Hydroxy-2-succinylcyclohexa-2,4-diene-1-carboxylate. 2-Succinyl-5-enolpyruvyl-6-hydroxy-3-cyclohexene-1-carboxylate <=> (1R,6R)-6-Hydroxy-2-succinylcyclohexa-2,4-diene-1-carboxylate + Pyruvate (R08166, EC 4.2.99.20). Catalysed by 2-succinyl-6-hydroxy-2,4-cyclohexadiene-1-carboxylate synthase: menH (H2674_24245).
* 2-Succinylbenzoyl-CoA <=> 1,4-Dihydroxy-2-naphthoyl-CoA. 2-Succinylbenzoyl-CoA <=> 1,4-Dihydroxy-2-naphthoyl-CoA + H2O (R07263, EC 4.1.3.36). Catalysed by naphthoate synthase: menB (H2674_15055).
* 2-Phytyl-1,4-naphthoquinone => Demethylphylloquinol. 2-Phytyl-1,4-naphthoquinone + NADPH + H+ <=> Demethylphylloquinol + NADP+ (R11061, EC 1.6.5.12). Catalysed by demethylphylloquinone reductase: H2674_14435.
* Demethylphylloquinol => Phylloquinol. Demethylphylloquinol + S-Adenosyl-L-methionine <=> Phylloquinol + S-Adenosyl-L-homocysteine (R04994, EC 2.1.1.329). Catalysed by demethylphylloquinol methyltransferase: ubiE (H2674_23165).
